DNA damage response > homologous recombination repair (HR) > DNA resection MRE11-RAD50-NBS1 (MRN) complex > component MRE11
Cenchrus purpureus, MapMan bin assignment (PLAZA 5.0)

Identifier: 14.3.3.1
Parent bin: DNA damage response > homologous recombination repair (HR) > DNA resection MRE11-RAD50-NBS1 (MRN) complex

Genes assigned to this bin (4):
GWHGAORA012929, GWHGAORA021154, GWHGAORA063308, GWHGAORA021188
